Organism: Trichoderma gamsii. Proteins placed by automatic annotation (unreviewed entries).

Sub-pathway: 2-dehydro-3-deoxy-D-gluconate from pectin
Step 1 of 5: pectinesterase (EC 3.1.1.11). Genes: TGAM01_v200217 (A0A2P5A2N0)
  [(1->4)-alpha-D-galacturonosyl methyl ester](n) + n H2O = [(1->4)-alpha-D-galacturonosyl](n) + n methanol + n H(+) [RHEA:22380]

Pathway: pectin degradation (glycan metabolism) in Trichoderma gamsii.
